AGORA2 Cloacibacterium normanense DSM 15886: Glycolysis/gluconeogenesis
Organism: Cloacibacterium normanense DSM 15886
24 reactions and 23 genes.

1. Aldehyde Dehydrogenase (Acetaldehyde, NAD) (ALDD2x), EC 1.2.1.3, 1.2.1.5
   Acetaldehyde + H2O + NAD+ => Acetate + 2 H+ + NADH  (cytosol)
   Genes: BLT24_RS08365 or BLT24_RS10025
   Rhea 25297; KEGG R00710; MetaNetX MNXR95749

2. Acetyl Coenzyme A Synthetase (ACS), EC 6.2.1.1
   Acetate + ATP + CoA => Acetyl-CoA + AMP + Diphosphate  (cytosol)
   Genes: BLT24_RS01535 or BLT24_RS01530
   Rhea 23179; KEGG R00235; MetaNetX MNXR95413

3. pyruvate dehydrogenase (dihydrolipoamide) reversible (PDHbr), EC 2.3.1.12
   S-Acetyldihydrolipoamide + CoA <=> Acetyl-CoA + dihydrolipoamide  (cytosol)
   Genes: BLT24_RS00565
   MetaNetX MNXR55828

4. pyruvate dehydrogenase (dihydrolipoamide dehydrogenase) (PDHc), EC 1.8.1.4
   dihydrolipoamide + NAD+ => H+ + lipoamide + NADH  (cytosol)
   Genes: BLT24_RS05470 or BLT24_RS05470 or BLT24_RS00795
   MetaNetX MNXR55548

5. Enolase (ENO), EC 4.2.1.11
   D-Glycerate 2-phosphate <=> H2O + Phosphoenolpyruvate  (cytosol)
   Genes: BLT24_RS09485
   Rhea 10167; KEGG R00658; MetaNetX MNXR97932

6. Pyruvate Kinase (PYK), EC 2.7.1.40
   ADP + H+ + Phosphoenolpyruvate => ATP + Pyruvate  (cytosol)
   Genes: BLT24_RS02425
   Rhea 18160; KEGG R00200; MetaNetX MNXR103371

7. Pyruvate,phosphate dikinase. (PPDK), EC 2.7.9.1
   ATP + phosphate + Pyruvate => AMP + H+ + Phosphoenolpyruvate + Diphosphate  (cytosol)
   Genes: BLT24_RS10100
   MetaNetX MNXR4389

8. aldose 1-epimerase (glucose), reversible (GALM1r), EC 5.1.3.3
   beta D-glucose <=> D-glucose  (cytosol)
   Genes: BLT24_RS00645
   MetaNetX MNXR93728

9. Hexokinase (D-Glucose:ATP) (HEX1), EC 2.7.1.1, 2.7.1.2
   ATP + D-glucose => ADP + D-Glucose 6-phosphate + H+  (cytosol)
   Genes: BLT24_RS04315 or BLT24_RS09040
   Rhea 17828; KEGG R00299; MetaNetX MNXR100612

10. alpha-D-Glucose 6-phosphate ketol-isomerase (G6PI), EC 5.3.1.9
   D-Glucose 6-phosphate <=> beta-D-glucose 6-phosphate  (cytosol)
   Genes: BLT24_RS03780
   MetaNetX MNXR69084

11. beta-D-Glucose 6-phosphate ketol-isomerase (G6PI3), EC 5.3.1.9
   beta-D-glucose 6-phosphate <=> D-Fructose 6-phosphate  (cytosol)
   Genes: BLT24_RS03780
   MetaNetX MNXR82946

12. Phosphofructokinase (PFK), EC 2.7.1.11
   ATP + D-Fructose 6-phosphate => ADP + D-Fructose 1,6-bisphosphate + H+  (cytosol)
   Genes: BLT24_RS12830 or BLT24_RS10780
   MetaNetX MNXR102507

13. Fructose-Bisphosphate Aldolase (FBA), EC 4.1.2.13
   D-Fructose 1,6-bisphosphate <=> Dihydroxyacetone phosphate + Glyceraldehyde 3-phosphate  (cytosol)
   Genes: BLT24_RS02835
   Rhea 14732; KEGG R01068; MetaNetX MNXR99459

14. Triose-Phosphate Isomerase (TPI), EC 5.3.1.1
   Dihydroxyacetone phosphate <=> Glyceraldehyde 3-phosphate  (cytosol)
   Genes: BLT24_RS10995
   KEGG R01015; MetaNetX MNXR104918

15. Glyceraldehyde-3-Phosphate Dehydrogenase (GAPD), EC 1.2.1.12, 1.2.1.59
   Glyceraldehyde 3-phosphate + NAD+ + phosphate <=> 3-Phospho-D-glyceroyl phosphate + H+ + NADH  (cytosol)
   Genes: BLT24_RS10775
   Rhea 10303; KEGG R01061; MetaNetX MNXR100040

16. Phosphoglycerate Kinase (PGK), EC 2.7.2.3
   3-Phospho-D-glycerate + ATP <=> 3-Phospho-D-glyceroyl phosphate + ADP  (cytosol)
   Genes: BLT24_RS03165
   Rhea 14804; KEGG R01512; MetaNetX MNXR102538

17. Fructose-Bisphosphatase (FBP), EC 3.1.3.11
   D-Fructose 1,6-bisphosphate + H2O => D-Fructose 6-phosphate + phosphate  (cytosol)
   Genes: BLT24_RS10200
   MetaNetX MNXR99465

18. Glucose-6-Phosphate Isomerase (PGI), EC 5.3.1.9
   D-Glucose 6-phosphate <=> D-Fructose 6-phosphate  (cytosol)
   Genes: BLT24_RS03780
   MetaNetX MNXR102535

19. Phosphoglucomutase (PGMT), EC 5.4.2.2, 5.4.2.5, 5.4.2.8
   D-Glucose 1-phosphate <=> D-Glucose 6-phosphate  (cytosol)
   KEGG R08639; MetaNetX MNXR102548

20. glucose-1-phosphate adenylyltransferase (GLGC), EC 2.7.7.27
   ATP + D-Glucose 1-phosphate + H+ => ADP alpha-D-glucoside(2-) + Diphosphate  (cytosol)
   Genes: BLT24_RS10080 and unknown gene
   MetaNetX MNXR33815

21. ATPD-glucose 6-phosphotransferase (HEXb), EC 2.7.1.1
   ATP + beta D-glucose => ADP + beta-D-glucose 6-phosphate + H+  (cytosol)
   Genes: BLT24_RS04315 or BLT24_RS09040
   MetaNetX MNXR5673

22. Phosphofructokinase (PFK_2), EC 2.7.1.11
   ATP + D-Tagatose 6-phosphate => ADP + H+ + D-Tagatose 1,6-biphosphate  (cytosol)
   Genes: BLT24_RS12830 or BLT24_RS10780
   MetaNetX MNXR4173

23. Phosphoglycerate Mutase (PGM), EC 5.4.2.1, 5.4.2.11, 5.4.2.12
   D-Glycerate 2-phosphate <=> 3-Phospho-D-glycerate  (cytosol)
   Genes: BLT24_RS12450
   Rhea 15904; KEGG R01518; MetaNetX MNXR102547

24. D-Glyceraldehyde:NAD+ Oxidoreductase Ec:1.2.1.3 (r0392)
   D-Glyceraldehyde + H2O + NAD+ <=> D-glycerate + 2 H+ + NADH  (cytosol)
   Genes: BLT24_RS08365 or BLT24_RS10025
   MetaNetX MNXR2740

Genes: BLT24_RS01535, BLT24_RS01530, BLT24_RS08365, BLT24_RS10025, BLT24_RS09485, BLT24_RS02835, BLT24_RS10200, BLT24_RS03780, BLT24_RS00645, BLT24_RS10775, BLT24_RS10080, BLT24_RS04315, BLT24_RS09040, BLT24_RS00565, BLT24_RS05470, BLT24_RS00795, BLT24_RS12830, BLT24_RS10780, BLT24_RS03165, BLT24_RS12450, BLT24_RS10100, BLT24_RS02425, BLT24_RS10995